RNA processing > RNA modification > histidine-tRNA maturation > histidine-tRNA guanylyltransferase (ICA)
Brachypodium distachyon, MapMan bin assignment (PLAZA 5.0)

Identifier: 16.5.10.1
Parent bin: RNA processing > RNA modification > histidine-tRNA maturation

Genes assigned to this bin (2):
- Bradi3g06090
- LOC100833571 (tRNA(His) guanylyltransferase 1)
